5-phospho-alpha-D-ribose 1-diphosphate biosynthesis in Rhizobium deserti

Class: Metabolic intermediate biosynthesis. Proteins placed by automatic annotation (unreviewed entries).

Sub-pathway: 5-phospho-alpha-D-ribose 1-diphosphate from D-ribose 5-phosphate (route I)
Step 1 of 1: ribose-phosphate diphosphokinase (EC 2.7.6.1). Genes: prs (E2F50_02370, A0A4R5UMC8)
  D-ribose 5-phosphate + ATP = 5-phospho-alpha-D-ribose 1-diphosphate + AMP + H(+) [RHEA:15609]

Sub-pathway: 5-phospho-alpha-D-ribose 1-diphosphate from D-ribose 5-phosphate (route II)
Step 3 of 3: ribose 1,5-bisphosphate phosphokinase (EC 2.7.4.23). Genes: phnN (E2F50_14925, A0A4R5UHT5)
  alpha-D-ribose 1,5-bisphosphate + ATP = 5-phospho-alpha-D-ribose 1-diphosphate + ADP [RHEA:20109]

Not placed at a step:
Member: phosphopentomutase (EC 5.4.2.7). Genes: deoB (E2F50_14690, A0A4R5UHY3)
  alpha-D-ribose 1-phosphate = D-ribose 5-phosphate [RHEA:18793]
  2-deoxy-alpha-D-ribose 1-phosphate = 2-deoxy-D-ribose 5-phosphate [RHEA:27658]
